Organism: Rhodoluna lacicola MWH-Ta8, genome GCF_000699505.1 (Actinomycetota); 16 of 23 orthologous groups of one pathway present.

- AroG2, 3-deoxy-D-arabino-heptulosonate 7-phosphate (DAHP) synthase (COG3200; EC 2.5.1.54): RHOLA_RS04350 (WP_051636268.1, 453 aa)
- AroB, 3-dehydroquinate synthetase (COG0337; EC 4.2.3.4): RHOLA_RS03640 (WP_038502410.1, 359 aa)
- AroQ, 3-dehydroquinate dehydratase (COG0757; EC 4.2.1.10): RHOLA_RS03645 (WP_038502411.1, 144 aa)
- AroE, Shikimate 5-dehydrogenase (COG0169; EC 1.1.1.25): RHOLA_RS03625 (WP_038502406.1, 276 aa)
- AroK, Shikimate kinase (COG0703; EC 2.7.1.71): RHOLA_RS03635 (WP_038502408.1, 166 aa)
- AroA, 5-enolpyruvylshikimate-3-phosphate synthase (COG0128; EC 2.5.1.19): RHOLA_RS04760 (WP_038502747.1, 433 aa)
- AroC, Chorismate synthase (COG0082; EC 4.2.3.5): RHOLA_RS03630 (WP_038502407.1, 400 aa)
- AroH, Chorismate mutase AroH (COG4401; EC 5.4.99.5): RHOLA_RS04425 (WP_038502635.1, 120 aa)
- PheA2, Prephenate dehydratase (COG0077; EC 4.2.1.51): RHOLA_RS00330 (WP_038501559.1, 317 aa)
- TyrA, Prephenate dehydrogenase (COG0287; EC 1.3.1.12): RHOLA_RS04420 (WP_038502633.1, 358 aa)
- TrpE, Anthranilate/para-aminobenzoate synthases component I (COG0147): RHOLA_RS03010 (WP_084321363.1, 425 aa), RHOLA_RS03750 (WP_038502440.1, 508 aa)
- PabA, Anthranilate/para-aminobenzoate synthase component II (glutamine amidotransferase) (COG0512): RHOLA_RS00190 (WP_038501519.1, 218 aa)
- TrpD, Anthranilate phosphoribosyltransferase glycosyltransferase domain (COG0547; EC 2.4.2.18): RHOLA_RS04140 (WP_038502528.1, 355 aa)
- TrpC, Indole-3-glycerol phosphate synthase (COG0134; EC 4.1.1.48): RHOLA_RS03765 (WP_038502446.1, 259 aa)
- TrpA, Tryptophan synthase alpha chain (COG0159; EC 4.2.1.20): RHOLA_RS03775 (WP_038502449.1, 270 aa)
- TrpB, Tryptophan synthase beta chain (COG0133; EC 4.2.1.20): RHOLA_RS03770 (WP_038502448.1, 403 aa)
Not found in this genome: AroGA (COG2876), AroG1 (COG0722), AroD (COG0710), AroK2 (COG1685), PheA (COG1605), TrpF (COG0135), TrpB2 (COG1350)

Pathway or system: Aromatic amino acid biosynthesis.
